MapMan bin: Protein biosynthesis > ribosome biogenesis > large ribosomal subunit (LSU) > LSU proteome > component RPL37a
Species: Brassica napus
Database: MapMan bin assignment (PLAZA 5.0)
Identifier: 17.1.2.1.40
Parent bin: Protein biosynthesis > ribosome biogenesis > large ribosomal subunit (LSU) > LSU proteome

Genes assigned to this bin (6):
A04p01750, A07p25030, A09p52520, C04p32400, C06p26640, C08p35280
